Methionine Metabolism in Pelobacter seleniigenes DSM 18267
Subsystem of EMBL GEMs Pelobacter seleniigenes DSM 18267, a genome-scale metabolic model of Pelobacter seleniigenes DSM 18267. It holds 13 reactions and 16 genes.
The model file names no subsystems; reactions are grouped by the subsystem or pathway that their identifiers have in BiGG, VMH, KEGG or MetaCyc, so a group may be only a fragment of its pathway.

- Acetyl-CoA + L-Homoserine ⇌ CoA + O Acetyl L homoserine in the cytosol. Homoserine O trans acetylase (EC 2.3.1.31), encoded by WP_029916404.1.
- Hydrogen sulfide + O Acetyl L homoserine → Acetate + H+ + L-Homocysteine in the cytosol. O acetylhomoserine  thiol  lyase (EC 2.5.1.49), encoded by WP_029917841.1 or WP_029917842.1.
- S-Adenosyl-L-homocysteine + H2O ⇌ Adenosine + L-Homocysteine in the cytosol. Adenosylhomocysteinase (EC 3.3.1.1), encoded by WP_029917627.1.
- L-Homocysteine + L-Serine → L-Cystathionine + H2O in the cytosol. Cystathionine beta synthase (EC 4.2.1.22), encoded by WP_029916889.1.
- L-Cystathionine + H2O → L-Homocysteine + Ammonium + Pyruvate in the cytosol. Cystathionine b-lyase (EC 4.4.1.8), encoded by WP_029914346.1 or WP_029917505.1.
- S-Adenosyl-L-methionine + L-Homocysteine → S-Adenosyl-L-homocysteine + H+ + L-Methionine in the cytosol. Homocysteine S-methyltransferase (EC 2.1.1.10), encoded by WP_029917345.1.
- S-Adenosyl-L-methionine + Cytosine ⇌ S-Adenosyl-L-homocysteine + H+ + 5-Methylcytosine in the cytosol. Cytosine 5 methyltransferase (EC 2.1.1.37), no gene assigned.
- ATP + H2O + L-Methionine → S-Adenosyl-L-methionine + Phosphate + Diphosphate in the cytosol. Methionine adenosyltransferase (EC 2.5.1.6), encoded by WP_029910618.1.
- Hydrogen peroxide + L-Methionine → H2O + L-Methionine Sulfoxide in the cytosol. Methionine oxidation (spontaneous), spontaneous (no gene).
- L-Methionine Sulfoxide + Reduced thioredoxin → H2O + L-Methionine + Oxidized thioredoxin in the cytosol. L-methionine-S-oxide reductase (EC 1.8.4.14), encoded by WP_029914519.1 or WP_063336384.1 or (WP_029916316.1 and WP_084167744.1) or (WP_029916380.1 and WP_084167744.1).
- Hydrogen peroxide + L-Methionine → H2O + L-methionine-R-sulfoxide in the cytosol. Methionine oxidation 2 (spontaneous), spontaneous (no gene).
- L-methionine-R-sulfoxide + Reduced thioredoxin → H2O + L-Methionine + Oxidized thioredoxin in the cytosol. L-methionine-R-sulfoxide reductase (EC 1.8.4.14), encoded by WP_063336384.1.
- 5-Methyltetrahydrofolate + L-Homocysteine → H+ + L-Methionine + 5,6,7,8-Tetrahydrofolate in the cytosol. Methionine synthase (EC 2.1.1.13), encoded by WP_029909880.1 or WP_029918322.1.